# Integrated stress response (ISR) signaling pathway - Nakamurella sp. PAMC28650
KEGG pathway naka04156
Organism: Nakamurella sp. PAMC28650 (Prokaryotes > Bacteria > Actinomycetota > Nakamurella)
Genes are placed on KEGG's reference pathway by orthology. The organism may not use every step.
Class: Cellular Processes > Cell growth and death

## Genes
  dnaK (H7F38_00835): molecular chaperone DnaK [K04043]
  groL (H7F38_07155): chaperonin GroEL [K04077; EC 5.6.1.7]
  groL (H7F38_10460): chaperonin GroEL [K04077; EC 5.6.1.7]
  groL (H7F38_24945): chaperonin GroEL [K04077; EC 5.6.1.7]
  htpG (H7F38_19505): molecular chaperone HtpG [K04079]
